NAD(+) biosynthesis in Kingella oralis ATCC 51147

Class: Cofactor biosynthesis. Proteins placed by automatic annotation (unreviewed entries).

Sub-pathway: nicotinate D-ribonucleotide from nicotinate
Step 1 of 1: nicotinate phosphoribosyltransferase (EC 6.3.4.21). Genes: pncB (GCWU000324_00406, C4GHS0)
  5-phospho-alpha-D-ribose 1-diphosphate + nicotinate + ATP + H2O = nicotinate beta-D-ribonucleotide + ADP + phosphate + diphosphate [RHEA:36163]

Sub-pathway: deamido-NAD(+) from nicotinate D-ribonucleotide
Step 1 of 1: nicotinate-nucleotide adenylyltransferase (EC 2.7.7.18). Genes: nadD (GCWU000324_00356, C4GHM2)
  nicotinate beta-D-ribonucleotide + ATP + H(+) = deamido-NAD(+) + diphosphate [RHEA:22860]

Sub-pathway: NAD(+) from deamido-NAD(+) (ammonia route)
Step 1 of 1: NAD(+) synthase (EC 6.3.1.5). Genes: nadE (GCWU000324_00370, C4GHN6)
  deamido-NAD(+) + NH4(+) + ATP = AMP + diphosphate + NAD(+) + H(+) [RHEA:21188]
